AGORA2 Collinsella aerofaciens ERR2230147: Nucleotide interconversion
Organism: Collinsella aerofaciens ERR2230147
40 reactions and 18 genes.

- AMP + ATP <-> 2 ADP in the cytosol. Adenylate Kinase (EC 2.7.4.3), encoded by ERR2230147.contigs.RAST.CDS.1322. Rhea 12976; KEGG R00127; MetaNetX MNXR95450.
- ADPribose + H2O -> AMP + 2 H+ + alpha-D-Ribose 5-phosphate in the cytosol. ADPribose Diphosphatase (EC 3.6.1.13), encoded by ERR2230147.contigs.RAST.CDS.435. MetaNetX MNXR95480.
- L-aspartate + GTP + IMP -> N6-(1,2-Dicarboxyethyl)-AMP + GDP + 2 H+ + phosphate in the cytosol. Adenylosuccinate Synthase (EC 6.3.4.4), encoded by ERR2230147.contigs.RAST.CDS.433. Rhea 15756; KEGG R01135; MetaNetX MNXR95495.
- H2O + adenosine 3,5-bismonophosphate(4-) -> AMP + phosphate in the cytosol. 3, 5-Bisphosphate Nucleotidase (EC 3.1.3.7, 3.1.3.97), no gene assigned. Rhea 10043; KEGG R00188; MetaNetX MNXR96321.
- ATP + CMP <-> ADP + CDP in the cytosol. Cytidylate Kinase (CMP) (EC 2.7.4.14, 2.7.4.25), encoded by ERR2230147.contigs.RAST.CDS.1812 or ERR2230147.contigs.RAST.CDS.455. Rhea 11603; KEGG R00512; MetaNetX MNXR97047.
- ATP + CDP <-> ADP + CTP in the cytosol. Nucleoside-Diphosphate Kinase (ATP:CDP) (EC 2.7.4.6), encoded by ERR2230147.contigs.RAST.CDS.1007. Rhea 25240; KEGG R00570; MetaNetX MNXR101936.
- CTP + Reduced thioredoxin -> dCTP + H2O + Oxidized thioredoxin in the cytosol. ribonucleoside-triphosphate reductase (CTP) (EC 1.17.4.2), encoded by ERR2230147.contigs.RAST.CDS.1248. KEGG R02022; MetaNetX MNXR104076.
- ATP + dCDP <-> ADP + dCTP in the cytosol. Nucleoside-Diphosphate Kinase (ATP:dCDP) (EC 2.7.4.6), encoded by ERR2230147.contigs.RAST.CDS.1007. Rhea 27681; KEGG R02326; MetaNetX MNXR101939.
- ATP + dCMP <-> ADP + dCDP in the cytosol. Cytidylate Kinase (dCMP) (EC 2.7.4.13, 2.7.4.14, 2.7.4.25), encoded by ERR2230147.contigs.RAST.CDS.1812 or ERR2230147.contigs.RAST.CDS.455. Rhea 25097; KEGG R01665; MetaNetX MNXR97053.
- ATP + dGMP <-> ADP + dGDP in the cytosol. Deoxyguanylate Kinase (dGMP:ATP) (EC 2.7.4.12, 2.7.4.13, 2.7.4.8), encoded by ERR2230147.contigs.RAST.CDS.1745. Rhea 12700; KEGG R02090; MetaNetX MNXR97320.
- ATP + dGDP <-> ADP + dGTP in the cytosol. Nucleoside-Diphosphate Kinase (ATP:dGDP) (EC 2.7.4.6), encoded by ERR2230147.contigs.RAST.CDS.1007. Rhea 27693; KEGG R01857; MetaNetX MNXR96118.
- dGTP + H2O -> Deoxyguanosine + triphosphate(5-) in the cytosol. Nucleoside triphosphate tripolyhydrolase (EC 3.1.5.1), encoded by ERR2230147.contigs.RAST.CDS.1924. MetaNetX MNXR69563.
- AMP + triphosphate(5-) <-> ADP + Diphosphate in the cytosol. adenylate kinase (Inorganic triphosphate) (EC 2.7.4.3), encoded by ERR2230147.contigs.RAST.CDS.1322. MetaNetX MNXR480.
- Deoxyuridine + phosphate <-> 2-Deoxy-D-ribose 1-phosphate + uracil in the cytosol. Deoxyuridine Phosphorylase (EC 2.4.2.1, 2.4.2.2, 2.4.2.3, 2.4.2.4), encoded by ERR2230147.contigs.RAST.CDS.1915. Rhea 22827; KEGG R02484; MetaNetX MNXR97818.
- Guanosine + H2O -> Guanine + D-ribose in the cytosol. Guanosine ribohydrolase (EC 3.2.2.1), encoded by ERR2230147.contigs.RAST.CDS.31. MetaNetX MNXR69180.
- H2O + IMP + NAD+ -> H+ + NADH + Xanthosine 5-phosphate in the cytosol. IMP Dehydrogenase (EC 1.1.1.205), encoded by ERR2230147.contigs.RAST.CDS.1897. Rhea 11711; KEGG R01130; MetaNetX MNXR100830.
- ATP + L-glutamine + H2O + Xanthosine 5-phosphate -> AMP + L-glutamate + GMP + 2 H+ + Diphosphate in the cytosol. GMP Synthase (EC 6.3.5.2), encoded by ERR2230147.contigs.RAST.CDS.1514. Rhea 11683; KEGG R01231; MetaNetX MNXR100384.
- ATP + GMP <-> ADP + GDP in the cytosol. Guanylate Kinase (GMP:ATP) (EC 2.7.4.8), encoded by ERR2230147.contigs.RAST.CDS.1745. Rhea 20783; KEGG R00332; MetaNetX MNXR100144.
- dATP + GMP <-> dADP + GDP in the cytosol. guanylate kinase (GMPdATP) (EC 2.7.4.8), encoded by ERR2230147.contigs.RAST.CDS.1745. MetaNetX MNXR69139.
- ATP + dADP <-> ADP + dATP in the cytosol. Nucleoside-Diphosphate Kinase (ATP:dADP) (EC 2.7.4.6), encoded by ERR2230147.contigs.RAST.CDS.1007. Rhea 27677; KEGG R01137; MetaNetX MNXR101940.
- ATP + dAMP(2-) <-> ADP + dADP in the cytosol. ATP:AMP Phosphotransferase Ec:2.7.4.11, encoded by ERR2230147.contigs.RAST.CDS.1322. MetaNetX MNXR68634.
- H2O + Inosine -> Hypoxanthine + D-ribose in the cytosol. Inosine hydrolase (EC 3.2.2.8), encoded by ERR2230147.contigs.RAST.CDS.31. MetaNetX MNXR69281.
- H2O + Hypoxanthine + NAD+ -> H+ + NADH + Xanthine in the cytosol. hypoxanthine dehydrogenase (EC 1.17.1.4), encoded by ERR2230147.contigs.RAST.CDS.1354 or ERR2230147.contigs.RAST.CDS.1354. Rhea 24673; KEGG R01768; MetaNetX MNXR100747.
- phosphate + xanthosine <-> alpha-D-Ribose 1-phosphate + Xanthine in the cytosol. Purine-Nucleoside Phosphorylase (Xanthosine) (EC 2.4.2.-, 2.4.2.1), encoded by ERR2230147.contigs.RAST.CDS.1915. Rhea 27641; KEGG R02297; MetaNetX MNXR103349.
- Adenosine + phosphate <-> Adenine + alpha-D-Ribose 1-phosphate in the cytosol. Purine-Nucleoside Phosphorylase (Adenosine) (EC 2.4.2.1), encoded by ERR2230147.contigs.RAST.CDS.1915. Rhea 27645; KEGG R01561; MetaNetX MNXR103343.
- Adenine + H2O + H+ -> Hypoxanthine + Ammonium in the cytosol. adenine deaminase (EC 3.5.4.2), encoded by ERR2230147.contigs.RAST.CDS.1307. Rhea 23691; KEGG R01244; MetaNetX MNXR95443.
- ATP + GDP <-> ADP + GTP in the cytosol. Nucleoside-Diphosphate Kinase (ATP:GDP) (EC 2.7.4.6), encoded by ERR2230147.contigs.RAST.CDS.1007. Rhea 27689; KEGG R00330; MetaNetX MNXR96119.
- ATP + UDP <-> ADP + UTP in the cytosol. Nucleoside-Diphosphate Kinase (ATP:UDP) (EC 2.7.4.6), encoded by ERR2230147.contigs.RAST.CDS.1007. Rhea 25101; KEGG R00156; MetaNetX MNXR101935.
- ATP + Ammonium + UTP -> ADP + CTP + 2 H+ + phosphate in the cytosol. CTP Synthase (NH3) (EC 6.3.4.2), encoded by ERR2230147.contigs.RAST.CDS.965. Rhea 16600; KEGG R00571; MetaNetX MNXR96944.
- Reduced thioredoxin + UTP -> dUTP + H2O + Oxidized thioredoxin in the cytosol. ribonucleoside-triphosphate reductase (UTP) (EC 1.17.4.2), encoded by ERR2230147.contigs.RAST.CDS.1248. KEGG R02023; MetaNetX MNXR104079.
- ATP + dUDP <-> ADP + dUTP in the cytosol. Nucleoside-Diphosphate Kinase (ATP:dUDP) (EC 2.7.4.6), encoded by ERR2230147.contigs.RAST.CDS.1007. Rhea 28585; KEGG R02331; MetaNetX MNXR101938.
- ATP + Reduced thioredoxin -> dATP + H2O + Oxidized thioredoxin in the cytosol. ribonucleoside-triphosphate reductase (ATP) (EC 1.17.4.2), encoded by ERR2230147.contigs.RAST.CDS.1248. KEGG R02014; MetaNetX MNXR104070.
- GTP + Reduced thioredoxin -> dGTP + H2O + Oxidized thioredoxin in the cytosol. ribonucleoside-triphosphate reductase (GTP) (EC 1.17.4.2), encoded by ERR2230147.contigs.RAST.CDS.1248. KEGG R02020; MetaNetX MNXR104073.
- dUMP + 5,10-Methylenetetrahydrofolate -> 7,8-Dihydrofolate + dTMP in the cytosol. Thymidylate Synthase (EC 2.1.1.45), encoded by ERR2230147.contigs.RAST.CDS.58. KEGG R02101; MetaNetX MNXR104889.
- ATP + dTMP -> ADP + dTDP in the cytosol. DTMP Kinase (EC 2.7.4.12, 2.7.4.13, 2.7.4.9), encoded by ERR2230147.contigs.RAST.CDS.724. Rhea 13520; KEGG R02094; MetaNetX MNXR97804.
- ATP + dTDP <-> ADP + dTTP in the cytosol. Nucleoside-Diphosphate Kinase (ATP:dTDP) (EC 2.7.4.6), encoded by ERR2230147.contigs.RAST.CDS.1007. Rhea 27685; KEGG R02093; MetaNetX MNXR101937.
- ATP + UMP <-> ADP + UDP in the cytosol. UMP Kinase (EC 2.7.4.14, 2.7.4.22, 2.7.4.4), no gene assigned. KEGG R00158; MetaNetX MNXR105118.
- H2O + xanthosine -> D-ribose + Xanthine in the cytosol. Xanthosine hydrolase (EC 3.2.2.8), encoded by ERR2230147.contigs.RAST.CDS.31. MetaNetX MNXR70077.
- Cytidine + ITP(3-) -> CMP + H+ + IDP(3-) in the cytosol. ITPcytidine 5-phosphotransferase (EC 2.7.4.14), encoded by ERR2230147.contigs.RAST.CDS.1812 or ERR2230147.contigs.RAST.CDS.455. MetaNetX MNXR73711.
- ATP + IDP(3-) <-> ADP + ITP(3-) in the cytosol. Nucleoside-Diphosphate Kinase (ATP:IDP) (EC 2.7.4.6), encoded by ERR2230147.contigs.RAST.CDS.1007. Rhea 30350; KEGG R00722; MetaNetX MNXR101941.

Genes: ERR2230147.contigs.RAST.CDS.1307, ERR2230147.contigs.RAST.CDS.1322, ERR2230147.contigs.RAST.CDS.435, ERR2230147.contigs.RAST.CDS.433, ERR2230147.contigs.RAST.CDS.965, ERR2230147.contigs.RAST.CDS.1812, ERR2230147.contigs.RAST.CDS.455, ERR2230147.contigs.RAST.CDS.1745, ERR2230147.contigs.RAST.CDS.724, ERR2230147.contigs.RAST.CDS.1915, ERR2230147.contigs.RAST.CDS.1514, ERR2230147.contigs.RAST.CDS.31, ERR2230147.contigs.RAST.CDS.1354, ERR2230147.contigs.RAST.CDS.1897, ERR2230147.contigs.RAST.CDS.1007, ERR2230147.contigs.RAST.CDS.1924, ERR2230147.contigs.RAST.CDS.1248, ERR2230147.contigs.RAST.CDS.58